A KEGG organism pathway
Organism: Pedobacter aquae (Prokaryotes > Bacteria > Bacteroidota > Pedobacter)
Derived from the reference map by orthology, which does not show that the pathway is active here.

Reactions
* Lactosylceramide => Glucosylceramide. Lactosylceramide + H2O <=> Glucosylceramide + D-Galactose (R03355, EC 3.2.1.23). Catalysed by beta-galactosidase: FYC62_06390, FYC62_06485, FYC62_06750, FYC62_16780.
* Gangliotriaosylceramide-II3 sulfate => Lactosylceramide sulfate. Gangliotriaosylceramide-II3 sulfate + H2O <=> Lactosylceramide sulfate + N-Acetyl-D-galactosamine (R12963, EC 3.2.1.52). Catalysed by hexosaminidase: FYC62_06430, FYC62_06760, FYC62_05980.
* Globoside => alpha-D-Galactosyl-(1->4)-beta-D-galactosyl-(1->4)-beta-D-glucosyl-(1<->1)-ceramide. alpha-D-Galactosyl-(1->4)-beta-D-galactosyl-(1->4)-beta-D-glucosyl-(1<->1)-ceramide + N-Acetyl-D-galactosamine <=> Globoside + H2O (R04184, EC 3.2.1.52). Catalysed by hexosaminidase: FYC62_06430, FYC62_06760, FYC62_05980.
* N-Acetyl-D-galactosaminyl-(N-acetylneuraminyl)-D-galactosyl-D-glucosylceramide => GM3. N-Acetyl-D-galactosaminyl-(N-acetylneuraminyl)-D-galactosyl-D-glucosylceramide + H2O <=> GM3 + N-Acetyl-D-galactosamine (R04586, EC 3.2.1.52). Catalysed by hexosaminidase: FYC62_06430, FYC62_06760, FYC62_05980.
* GA2 => Lactosylceramide. GA2 + H2O <=> Lactosylceramide + N-Acetyl-D-galactosamine (R03492, EC 3.2.1.52). Catalysed by hexosaminidase: FYC62_06430, FYC62_06760, FYC62_05980.

This pathway is Sphingolipid metabolism - Pedobacter aquae.
KEGG pathway pej00600
Class: Metabolism > Lipid metabolism
